Organism: Selaginella moellendorffii
Source: MapMan bin assignment (PLAZA 5.0)

Genes assigned to this bin (1):
- SMO134G0144

MapMan bin: RNA biosynthesis > RNA polymerase II-dependent transcription > transcription co-activation > TFIId complex > component TAF15
Identifier: 15.3.4.2.10
Parent bin: RNA biosynthesis > RNA polymerase II-dependent transcription > transcription co-activation > TFIId complex
